MapMan bin: Protein homeostasis > protein quality control > mitochondrial Hsp70 chaperone system > chaperone (mtHsc70)
Species: Solanum tuberosum
Database: MapMan bin assignment (PLAZA 5.0)
Identifier: 19.1.3.1
Parent bin: Protein homeostasis > protein quality control > mitochondrial Hsp70 chaperone system

Genes assigned to this bin (2):
- LOC102606158 (heat shock 70 kDa protein, mitochondrial-like)
- LOC102582209 (heat shock 70 kDa protein, mitochondrial)
